Organism: Solanum tuberosum
Source: MapMan bin assignment (Mercator4 v7, UniTato)

2 (2):
Soltu.DM.06G030100, Soltu.DM.11G020980

1 (4):
Soltu.DM.02G027630, Soltu.DM.03G005410, Soltu.DM.02G007540, Soltu.DM.11G002560

MapMan bin: 22 > 9 > 4
Identifier: 22.9.4
Parent bin: Vesicle trafficking > autophagosome formation
Child terms with annotated genes: 22 > 9 > 4 > 2 (2); 22 > 9 > 4 > 1 (4)
